EMBL GEMs Novosphingobium capsulatum NBRC 12533, a genome-scale metabolic model of Novosphingobium capsulatum NBRC 12533: subsystems with one or two reactions
The model file names no subsystems; reactions are grouped by the subsystem or pathway that their identifiers have in BiGG, VMH, KEGG or MetaCyc, so a group may be only a fragment of its pathway.

Benzoate degradation
1. 3-oxoadipyl-CoA thiolase, EC 2.3.1.174
   CoA + 3-Oxoadipyl-CoA -> Acetyl-CoA + Succinyl-CoA  (cytosol)
   Genes: WP_062783903.1 or WP_062784858.1 or WP_062786570.1 or WP_062786770.1

Urea cycle and metabolism of amino groups
1. 4-Aminobutyraldehyde:NAD+ oxidoreductase, EC 1.2.1.3
   4-Aminobutanal + H2O + NADP+ -> 4-Aminobutanoate + 2 H+ + NADPH  (cytosol)
   Genes: WP_062788517.1

Nucleotides
1. Adenylate kinase (d form)
   DAMP + DATP <-> 2 DADP  (cytosol)
   Genes: WP_062785382.1
2. Sulfate adenylyltransferase, EC 2.7.7.4
   ATP + H+ + Sulfate -> Adenosine 5'-phosphosulfate + Diphosphate  (cytosol)
   Genes: WP_022676407.1 and WP_062785507.1

Coenzymes and prosthetic groups
1. 4 amino 5 hydroxymethyl 2 methylpyrimidine synthetase
   5-amino-1-(5-phospho-D-ribosyl)imidazole + H2O -> 4-Amino-5-hydroxymethyl-2-methylpyrimidine + Glycolaldehyde + 0.5 O2 + Phosphate  (cytosol)
   Genes: WP_062782772.1

IMP Biosynthesis
1. Phosphoribosylaminoimidazole carboxylase, EC 4.1.1.21
   5-amino-1-(5-phospho-D-ribosyl)imidazole + CO2 <-> 5-amino-1-(5-phospho-D-ribosyl)imidazole-4-carboxylate + H+  (cytosol)
   Genes: WP_054131784.1 and WP_062783551.1

Glycerolipid metabolism
1. Alcohol dehydrogenase  glycerol  NADP, EC 1.1.1.72
   D-Glyceraldehyde + H+ + NADPH -> Glycerol + NADP+  (cytosol)
   Genes: WP_062785584.1
2. D-Glyceraldehyde dehydrogenase, EC 1.2.1.3
   D-Glyceraldehyde + H2O + NAD+ -> (R)-Glycerate + 2 H+ + NADH  (cytosol)
   Genes: WP_054130430.1 or WP_062782349.1 or WP_062788517.1

Ubiquinone Biosynthesis
1. S-adenosylmethione:2-demthylmenaquinone methyltransferase (menaquinone 8)
   2-Demethylmenaquinone 8 + S-Adenosyl-L-methionine + H+ -> S-Adenosyl-L-homocysteine + Menaquinol 8  (cytosol)
   Genes: WP_062785614.1

Glycine, serine and threonine metabolism
1. Betaine-aldehyde dehydrogenase, EC 1.2.1.8
   Betaine aldehyde + H2O + NAD+ -> Glycine betaine + 2 H+ + NADH  (cytosol)
   Genes: WP_062788226.1 or WP_084391083.1
2. Glycine-cleavage complex, EC 1.4.4.2
   Glycine + H+ + Lipoylprotein -> CO2 + S Aminomethyldihydrolipoylprotein  (cytosol)
   Genes: (WP_062782811.1 and WP_062783056.1) or (WP_062782808.1 and WP_062782811.1 and WP_062783056.1)

Alternate Carbon and Nitrogen source, Amines and Polyamines Metabolism
1. Betaine-aldehyde dehydrogenase, EC 1.2.1.8
   Betaine aldehyde + H2O + NADP+ -> Glycine betaine + 2 H+ + NADPH  (cytosol)
   Genes: WP_062788226.1 or WP_084391083.1
2. CHOLINE-SULFATASE-RXN, EC 3.1.6.6
   H2O + Choline sulfate -> Choline + H+ + Sulfate  (cytosol)
   Genes: WP_062785741.1

Cellulose Metabolism
1. Celluase
   2 H2O + Cellulose (n=6 repeating units) -> 3 Cellobiose  (cytosol)
2. Endoglucanase (beta-1,4 glc) (extracellular)
   124 H2O + Celluose (n=500 repeating units, beta-1,4 glc) -> 125 Cellulose (n=4 repeating units)  (extracellular space)
   Genes: WP_062785871.1

Other Amino Acid Metabolism
1. Choline dehydrogenase, EC 1.1.1.1
   Choline + NAD+ -> Betaine aldehyde + H+ + NADH  (cytosol)
   Genes: WP_062788229.1
2. G glutamyltransferase, EC 2.3.2.2
   L-Alanine + Reduced glutathione -> Cys-Gly + 5 L Glutamyl L alanine  (cytosol)
   Genes: WP_062783157.1 and WP_062784348.1

Purine metabolism
1. Deoxyguanosine kinase, EC 2.7.1.113, 2.7.1.145, 2.7.1.74
   ATP + Deoxyguanosine -> ADP + DGMP + H+  (cytosol)
2. Gnnuc, EC 3.2.2.8
   Guanosine + H2O -> Guanine + D-Ribose  (cytosol)
   Genes: WP_084390841.1

Folate biosynthesis
1. Dihydroneopterin aldolase
   Dihydroneopterin -> Glycolaldehyde + 2 Amino 4 hydroxy 6 hydroxymethyl 7 8 dihydropteridine  (cytosol)
2. Dihydropteroate synthase
   4-Aminobenzoate + 2 Amino 4 hydroxy 6 hydroxymethyl 7 8 dihydropteridine -> Dihydropteroate + H2O  (cytosol)
   Genes: WP_062782796.1

UTP/CTP de novo Synthesis
1. DHORD3, EC 1.3.3.1
   (S)-Dihydroorotate + Menaquinone 6 <-> Orotate + Menaquinol 6  (cytosol)
   Genes: WP_062783154.1

Riboflavin metabolism
1. GTP cyclohydrolase II
   GTP + 3 H2O -> Formate + 2 H+ + Diphosphate + 2 5 Diamino 6 hydroxy 4 5 phosphoribosylamino pyrimidine  (cytosol)
   Genes: WP_022677768.1 or WP_062787102.1
2. Diaminohydroxyphosphoribosylaminopyrimidine deaminase
   H+ + H2O + 2 5 Diamino 6 hydroxy 4 5 phosphoribosylamino pyrimidine -> 5-Amino-6-(5'-phosphoribosylamino)uracil + Ammonium  (cytosol)
   Genes: WP_062785260.1

Tetrahydrobiopterin
1. 6,7-dihydropteridine reductase, EC 1.5.1.34
   H+ + NADH + 6,7-Dihydrobiopterin -> NAD+ + Tetrahydrobiopterin  (cytosol)
   Genes: WP_062784186.1

Methane metabolism
1. Formate dehydrogenase, EC 1.2.1.2
   Formate + NAD+ -> CO2 + NADH  (cytosol)
   Genes: (WP_062785759.1 and WP_062787790.1) or (WP_062787792.1 and WP_062787796.1 and WP_062787828.1 and WP_084391101.1)

One carbon pool by folate
1. Glycine cleavage complex, EC 2.1.2.10
   5,6,7,8-Tetrahydrofolate + S Aminomethyldihydrolipoylprotein -> 5,10-Methylenetetrahydrofolate + Ammonium + Dihydrolipolprotein  (cytosol)
   Genes: WP_062785695.1

Calvin cycle/Pentose phosphate pathway
1. Glyoxalase I; Ni-dependent, EC 4.4.1.5
   (R)-S-Lactoylglutathione <-> Reduced glutathione + Methylglyoxal  (cytosol)
   Genes: WP_062788012.1

Glutathione metabolism
1. Glutathione peridoxase, EC 1.11.1.9
   2 Reduced glutathione + Hydrogen peroxide -> Oxidized glutathione + 2 H2O  (cytosol)
   Genes: WP_062782679.1
2. 5-Oxoproline amidohydrolase (ATP-hydrolysing) (ir), EC 3.5.2.9
   ATP + 2 H2O + 5-Oxoproline -> ADP + L-Glutamate + H+ + Phosphate  (cytosol)
   Genes: WP_062783933.1 or WP_062783936.1

Laminarine Metabolism
1. Laminaribiase
   H2O + Laminaribiose -> 2 D-Glucose  (cytosol)
   Genes: WP_062784085.1 or WP_062787242.1
2. Laminarinase (extracellular)
   14 H2O + Laminarin (n=30 repeat units, beta -1,3 glc) -> 15 Laminaribiose  (extracellular space)
   Genes: WP_062787208.1

Polyprenyl Metabolism
1. 2C-methyl-D-erythritol 2,4 cyclodiphosphate dehydratase
   2-C-methyl-D-erythritol 2,4-cyclodiphosphate + H+ -> 1-hydroxy-2-methyl-2-(E)-butenyl 4-diphosphate + H2O  (cytosol)
   Genes: WP_062786895.1

Inositol phosphate metabolism
1. Myo Inositol 1 phosphate synthase, EC 5.5.1.4
   D-Glucose 6-phosphate -> 1D-myo-Inositol 1-phosphate  (cytosol)
   Genes: WP_054132450.1

1 2 Propanediol Catabolism
1. Methylmalonate-semialdehyde dehydrogenase (propanol), EC 1.2.1.87
   CoA + NAD+ + Propanal <-> H+ + NADH + Propanoyl-CoA  (cytosol)
   Genes: WP_062782938.1

Inositol Metabolism
1. Methylmalonate-semialdehyde dehydrogenase (malonic semialdehyde), EC 1.2.1.27
   CoA + Malonate semialdehyde + NAD+ -> Acetyl-CoA + CO2 + NADH  (cytosol)
   Genes: WP_062782938.1

Other
1. Ammomnium proton dissociation
   H+ + Ammonia <-> Ammonium  (cytosol)
   Genes: none (spontaneous)

Biomass and maintenance functions
1. Nucleoside-triphosphatase (ATP), EC 3.6.4.9
   ATP + H2O -> ADP + H+ + Phosphate  (cytosol)
   Genes: WP_054132489.1 or WP_062782372.1 or WP_062788188.1
2. ATP maintenance requirement, EC 3.6.1.15, 3.6.1.3, 3.6.1.5
   ATP + H2O -> ADP + H+ + Phosphate  (cytosol)
   Genes: none (spontaneous)

Homogentisate Pathway
1. L-Phenylalanine,tetrahydrobiopterin:oxygen oxidoreductase (4-hydroxylating) Phenylalanine, tyrosine and tryptophan biosynthesis EC:1.14.16.1
   O2 + L-Phenylalanine + Tetrahydrobiopterin -> H2O + L-Tyrosine + 6,7-Dihydrobiopterin  (cytosol)
   Genes: WP_022675349.1

Respiration
1. Polyphosphate kinase
   ATP + Diphosphate -> ADP + Inorganic triphosphate  (cytosol)
   Genes: WP_062782572.1

Alternate Carbon source
1. Raffinose hydrolase, EC 3.2.1.26
   H2O + Raffinose -> D-Fructose + Melibiose  (periplasm)

Pentose and glucuronate interconversions
1. Ribitol transport in via proton symporter
   H+ [extracellular space] + Ribitol [extracellular space] -> H+ [cytosol] + Ribitol [cytosol]
2. Ribitol dehydrogenase, EC 1.1.1.56
   NAD+ + Ribitol <-> H+ + NADH + D-Ribulose  (cytosol)
   Genes: WP_062784818.1

Secondary transporters
1. D sorbitol transport in via proton symport
   H+ [extracellular space] + D-Sorbitol [extracellular space] -> H+ [cytosol] + D-Sorbitol [cytosol]
   Genes: WP_062782482.1

Oxidoreduction of electron transfer metabolites
1. Succinyl-coA reductase (NADPH), EC 1.2.1.76
   H+ + NADPH + Succinyl-CoA <-> CoA + NADP+ + Succinic semialdehyde  (cytosol)
   Genes: WP_022677559.1

Cofactor and Prosthetic Group Metabolism
1. Hydrogen peroxide reductase (thioredoxin), EC 1.11.1.16
   Hydrogen peroxide + Reduced thioredoxin -> 2 H2O + Oxidized thioredoxin  (cytosol)
   Genes: (WP_022674879.1 and WP_062788258.1) or (WP_043610716.1 and WP_062788258.1)

Tryptophan metabolism
1. Tryptophan transaminase, EC 2.6.1.27
   2-Oxoglutarate + L-Tryptophan <-> L-Glutamate + Indolepyruvate  (cytosol)
   Genes: WP_062783106.1 or WP_062784860.1